# Carbohydrate metabolism > starch metabolism > granule initiation > initiation factor (PTST3)

Organism: Chenopodium quinoa
Source: MapMan bin assignment (PLAZA 5.0)

Genes assigned to this bin (2):
- AUR62026914
- AUR62042066

Identifier: 3.2.1.2
Parent bin: Carbohydrate metabolism > starch metabolism > granule initiation
